Organism: Durio zibethinus
Source: MapMan bin assignment (PLAZA 5.0)

Genes assigned to this bin (2):
- Duzib093G0142
- Duzib128G0418

MapMan bin: Phytohormone action > abscisic acid > perception and signalling > perception modulator (ABAR)
Identifier: 11.1.2.6
Parent bin: Phytohormone action > abscisic acid > perception and signalling
